Tetrahydrofolate biosynthesis I

Organism: Quercus lobata
Source: Plant Reactome R-QLO-1119265; GO: tetrahydrofolate biosynthetic process (GO:0046654)

Inferred computationally, by protein orthology, from the curated rice pathway; names of forms and residue numbers follow that pathway's proteins.

Part of: Cofactor biosyntheses

Steps, following the curated links (steps without a link are placed after those that make their inputs):

Step 1: dihydroneopterin aldolase
dihydroneopterin → glycolaldehyde + 6-hydroxymethyl-dihydropterin
Compartment: cytosol
Enzyme or catalyst: Homologues of dihydroneopterin aldolase (LOC_OS08G44210.1), dihydroneopterin aldolase activity (EC 4.1.2.25)
Where:
  dihydroneopterin = 7,8-dihydroneopterin
  Homologues of dihydroneopterin aldolase (LOC_OS08G44210.1) = any of LOC115962697, LOC115953550, LOC115976736
Leads to: step 2

Step 2: 2-amino-4-hydroxy-6-hydroxymethyldihydropteridine pyrophosphokinase
6-hydroxymethyl-dihydropterin + ATP → 2-amino-4-hydroxy-6-hydroxymethyl-7,8-dihydropteridine diphosphate + AMP
Compartment: cytosol
Enzyme or catalyst: Homologues of folic acid synthesis protein (LOC_OS07G42632.1), 2-amino-4-hydroxy-6-hydroxymethyldihydropteridine diphosphokinase activity (EC 2.7.6.3)
Where:
  2-amino-4-hydroxy-6-hydroxymethyl-7,8-dihydropteridine diphosphate = (2-amino-4-hydroxy-7,8-dihydropteridin-6-yl)methyl trihydrogen diphosphate
  Homologues of folic acid synthesis protein (LOC_OS07G42632.1) = any of LOC115977225, QL03p073750
Leads to: step 3

Step 3: Dihydropteroate synthase
ABENZ + 2-amino-4-hydroxy-6-hydroxymethyl-7,8-dihydropteridine diphosphate → 7,8-dihydropteroate + PPi
Compartment: cytosol
Enzyme or catalyst: dihydropteroate synthase, dihydropteroate synthase activity (EC 2.5.1.15)
Where:
  ABENZ = 4-aminobenzoic acid
  7,8-dihydropteroate = 7,8-dihydropteroic acid
  dihydropteroate synthase = any of Homologues of folic acid synthesis protein (LOC_OS07G42632.1), LOC115974437

Step 4: dihydrofolate reductase
DHF + NADPH + H+ → NADP+ + THF
Compartment: cytosol
Enzyme or catalyst: dihydrofolate reductase, dihydrofolate reductase activity (EC 1.5.1.3)
Where:
  DHF = dihydrofolate(2-)
  THF = (6S)-5,6,7,8-tetrahydrofolate(2-)
  dihydrofolate reductase = any of QL02p009415, Homologues of bifunctional dihydrofolate reductase-thymidylate synthase (LOC_OS11G29390.1)
  Homologues of bifunctional dihydrofolate reductase-thymidylate synthase (LOC_OS11G29390.1) = any of QL02p009412, QL02p009415
Leads on, in another pathway, to: folylpolyglutamate synthetase (in Folate polyglutamylation I); tetrahydrofolate synthase (in Tetrahydrofolate biosynthesis II); Glycine hydroxymethyltransferase (in Glycine biosynthesis I); Glycine hydroxymethyltransferase II (in Folate polyglutamylation I)

Step 5: phosphoribosylglycinamide formyltransferase
10-formyl-THF + PRGA → N-Formyl-GAR + THF
Compartment: cytosol
Enzyme or catalyst: Homologues of formyl transferase (LOC_OS05G18790.1), phosphoribosylglycinamide formyltransferase activity (EC 2.1.2.2)
Where:
  10-formyl-THF = 10-formyltetrahydrofolate(2-)
  PRGA = N(1)-(5-phospho-beta-D-ribosyl)glycinamide(1-)
  N-Formyl-GAR = N(2)-formyl-N(1)-(5-phospho-beta-D-ribosyl)glycinamide(2-)
  Homologues of formyl transferase (LOC_OS05G18790.1) = any of LOC115963981, LOC115981687

Genes (10): LOC115953550, LOC115962697, LOC115963981, LOC115974437, LOC115976736, LOC115977225, LOC115981687, QL02p009412, QL02p009415, QL03p073750